Flowering under drought stress

Organism: Vicia faba var. faba
Source: Plant Reactome R-VFA-9928785

Inferred computationally, by protein orthology, from the curated rice pathway; names of forms and residue numbers follow that pathway's proteins.

Parent pathway: Responses to stimuli: abiotic stimuli and stresses
Contains the pathways:
- Severe drought
- Mild drought

Participating genes (sub-pathways included) (13): Vfaba.Hedin2.R1.1g063240, Vfaba.Hedin2.R1.1g432440, Vfaba.Hedin2.R1.2g027920, Vfaba.Hedin2.R1.2g165560, Vfaba.Hedin2.R1.3g063080, Vfaba.Hedin2.R1.3g128120, Vfaba.Hedin2.R1.4g033680, Vfaba.Hedin2.R1.4g164720, Vfaba.Hedin2.R1.5g149120, Vfaba.Hedin2.R1.6g095160, Vfaba.Hedin2.R1.6g122400, Vfaba.Hedin2.R1.Ung021800, Vfaba.Hedin2.R1.Ung043520